Organism: Pedobacter metabolipauper. Proteins placed by automatic annotation (unreviewed entries).

Sub-pathway: L-homocysteine from O-succinyl-L-homoserine
Step 1 of 1. Genes: metZ (ATK78_4050, A0A4R6SS28)
  O-succinyl-L-homoserine + hydrogen sulfide = L-homocysteine + succinate [RHEA:27826]

Sub-pathway: L-homoserine from L-aspartate
Step 1 of 3: aspartate kinase (EC 2.7.2.4). Genes: ATK78_0586 (A0A4R6SY38), ATK78_0075 (A0A4R6SY96)
  L-aspartate + ATP = 4-phospho-L-aspartate + ADP [RHEA:23776]
Step 1 of 3: aspartate kinase (EC 2.7.2.4); homoserine dehydrogenase (EC 1.1.1.3). Genes: ATK78_2257 (A0A4R6SW05)
  L-aspartate + ATP = 4-phospho-L-aspartate + ADP [RHEA:23776]
  L-homoserine + NAD(+) = L-aspartate 4-semialdehyde + NADH + H(+) [RHEA:15757]
  L-homoserine + NADP(+) = L-aspartate 4-semialdehyde + NADPH + H(+) [RHEA:15761]
Step 2 of 3: aspartate-semialdehyde dehydrogenase (EC 1.2.1.11). Genes: asd (ATK78_2493, A0A4V3D1D7)
  L-aspartate 4-semialdehyde + phosphate + NADP(+) = 4-phospho-L-aspartate + NADPH + H(+) [RHEA:24284]
Step 3 of 3: homoserine dehydrogenase (EC 1.1.1.3). Genes: ATK78_1239 (A0A4R6T2Z6)
  L-homoserine + NADP(+) = L-aspartate 4-semialdehyde + NADPH + H(+) [RHEA:15761]

Sub-pathway: L-methionine from L-homocysteine (MetE route)
Step 1 of 1: 5-methyltetrahydropteroyltriglutamate--homocysteine S-methyltransferase (EC 2.1.1.14). Genes: metE (ATK78_0416, A0A4R6T128)
  5-methyltetrahydropteroyltri-L-glutamate + L-homocysteine = tetrahydropteroyltri-L-glutamate + L-methionine [RHEA:21196]

Sub-pathway: L-methionine from L-homocysteine (MetH route)
Step 1 of 1: methionine synthase (EC 2.1.1.13). Genes: ATK78_2262 (A0A4R6SY04)
  (6S)-5-methyl-5,6,7,8-tetrahydrofolate + L-homocysteine = (6S)-5,6,7,8-tetrahydrofolate + L-methionine [RHEA:11172]

Sub-pathway: O-acetyl-L-homoserine from L-homoserine
Step 1 of 1: homoserine O-acetyltransferase (EC 2.3.1.31). Genes: metXA (ATK78_1238, A0A4R6T134)
  L-homoserine + acetyl-CoA = O-acetyl-L-homoserine + CoA [RHEA:13701]

Pathway: L-methionine biosynthesis via de novo pathway (amino-acid biosynthesis) in Pedobacter metabolipauper.
